L-histidine biosynthesis in Pseudomonas laurylsulfatiphila

Class: Amino-acid biosynthesis. Proteins placed by automatic annotation (unreviewed entries).

Sub-pathway: L-histidine from 5-phospho-alpha-D-ribose 1-diphosphate
Step 1 of 9: ATP phosphoribosyltransferase (EC 2.4.2.17). Genes: hisG (CD175_25355, A0A2S6FFD6)
  1-(5-phospho-beta-D-ribosyl)-ATP + diphosphate = 5-phospho-alpha-D-ribose 1-diphosphate + ATP [RHEA:18473]
Step 2 of 9: phosphoribosyl-ATP diphosphatase (EC 3.6.1.31). Genes: hisE (CD175_26480, A0A2S6FE93)
  1-(5-phospho-beta-D-ribosyl)-ATP + H2O = 1-(5-phospho-beta-D-ribosyl)-5'-AMP + diphosphate + H(+) [RHEA:22828]
Step 3 of 9: phosphoribosyl-AMP cyclohydrolase (EC 3.5.4.19); phosphoribosyl-ATP diphosphatase (EC 3.6.1.31). Genes: hisI (CD175_26475, A0A2S6FEA1)
  1-(5-phospho-beta-D-ribosyl)-5'-AMP + H2O = 1-(5-phospho-beta-D-ribosyl)-5-[(5-phospho-beta-D-ribosylamino)methylideneamino]imidazole-4-carboxamide [RHEA:20049]
  1-(5-phospho-beta-D-ribosyl)-ATP + H2O = 1-(5-phospho-beta-D-ribosyl)-5'-AMP + diphosphate + H(+) [RHEA:22828]
Step 4 of 9: 1-(5-phosphoribosyl)-5-[(5-phosphoribosylamino)methylideneamino]imidazole-4-carboxamide isomerase (EC 5.3.1.16). Genes: hisA (CD175_26745, A0A2S6FE98)
  1-(5-phospho-beta-D-ribosyl)-5-[(5-phospho-beta-D-ribosylamino)methylideneamino]imidazole-4-carboxamide = 5-[(5-phospho-1-deoxy-D-ribulos-1-ylimino)methylamino]-1-(5-phospho-beta-D-ribosyl)imidazole-4-carboxamide [RHEA:15469]
Step 5 of 9: imidazole glycerol-phosphate synthase (EC 4.3.2.10). Genes: hisF (CD175_26740, A0A2S6FEF6)
  5-[(5-phospho-1-deoxy-D-ribulos-1-ylimino)methylamino]-1-(5-phospho-beta-D-ribosyl)imidazole-4-carboxamide + L-glutamine = D-erythro-1-(imidazol-4-yl)glycerol 3-phosphate + 5-amino-1-(5-phospho-beta-D-ribosyl)imidazole-4-carboxamide + L-glutamate + H(+) [RHEA:24793]
Step 5 of 9: imidazole glycerol-phosphate synthase (EC 4.3.2.10); glutaminase (EC 3.5.1.2). Genes: hisH (CD175_26755, A0A2S6FEG5)
  5-[(5-phospho-1-deoxy-D-ribulos-1-ylimino)methylamino]-1-(5-phospho-beta-D-ribosyl)imidazole-4-carboxamide + L-glutamine = D-erythro-1-(imidazol-4-yl)glycerol 3-phosphate + 5-amino-1-(5-phospho-beta-D-ribosyl)imidazole-4-carboxamide + L-glutamate + H(+) [RHEA:24793]
  L-glutamine + H2O = L-glutamate + NH4(+) [RHEA:15889]
Step 6 of 9: imidazoleglycerol-phosphate dehydratase (EC 4.2.1.19). Genes: hisB (CD175_26760, A0A2S6FEG7)
  D-erythro-1-(imidazol-4-yl)glycerol 3-phosphate = 3-(imidazol-4-yl)-2-oxopropyl phosphate + H2O [RHEA:11040]
Step 7 of 9: histidinol-phosphate transaminase (EC 2.6.1.9). Genes: hisC (CD175_25365, A0A2S6FFB4), hisC (CD175_10945, A0A2S6FLM8)
  L-histidinol phosphate + 2-oxoglutarate = 3-(imidazol-4-yl)-2-oxopropyl phosphate + L-glutamate [RHEA:23744]
Step 9 of 9: histidinol dehydrogenase (EC 1.1.1.23). Genes: hisD (CD175_25360, A0A2S6FFD7)
  L-histidinol + 2 NAD(+) + H2O = L-histidine + 2 NADH + 3 H(+) [RHEA:20641]

Not placed at a step:
Other members. Genes: hisZ (CD175_29770, A0A2S6FD15)
